# RNA processing > organelle machinery > pre-mRNA splicing

Organism: Fragaria vesca
Source: MapMan bin assignment (PLAZA 5.0)

RNA processing > organelle machinery > pre-mRNA splicing > plastidial RNA splicing (17):
- FvH4_1g05780
- FvH4_1g17270
- FvH4_2g06900
- FvH4_2g24160
- FvH4_3g25450
- FvH4_3g28120
- FvH4_3g37180
- FvH4_4g06090
- FvH4_4g32880
- FvH4_4g34980
- FvH4_4g35290
- FvH4_5g12500
- FvH4_5g29670
- FvH4_5g34030
- FvH4_6g08810
- FvH4_6g50050
- FvH4_7g27870

RNA processing > organelle machinery > pre-mRNA splicing > mitochondrial RNA splicing (22):
FvH4_7g08660, FvH4_6g32590, FvH4_5g33100, FvH4_5g21000, FvH4_6g25070, FvH4_7g17740, FvH4_7g08410, FvH4_7g12730, FvH4_3g22500, FvH4_7g08640, FvH4_5g16320, FvH4_1g27350, FvH4_3g45460, FvH4_6g51690, FvH4_7g02870, FvH4_3g05620, FvH4_6g39230, FvH4_7g04300, FvH4_1g27270, FvH4_6g31160, FvH4_5g29651, FvH4_6g40140

Identifier: 16.11.4
Parent bin: RNA processing > organelle machinery
Child terms with annotated genes: RNA processing > organelle machinery > pre-mRNA splicing > plastidial RNA splicing (17); RNA processing > organelle machinery > pre-mRNA splicing > mitochondrial RNA splicing (22)
